miR-204/211 (seed UCCCUUU)
Pan troglodytes, TargetScanHuman 8.0

Members: ptr-miR-204 UUCCCUUUGUCAUCCUAUGCCU; ptr-miR-211 UUCCCUUUGUCAUCCUUCGCCU

Method: default predictions from seed matches in 3' UTRs; a lower score predicts stronger repression; sites lie in this species' sequence aligned to the human 3' UTR, and genes are matched by the human symbol

Cumulative weighted context++ score -0.4 or lower (77):
- AK4 (adenylate kinase 4)
- ANKRD13C (ankyrin repeat domain 13C)
- AP1S1 (adaptor related protein complex 1 subunit sigma 1)
- AP1S2 (adaptor related protein complex 1 subunit sigma 2)
- AP2A2 (adaptor related protein complex 2 subunit alpha 2)
- B3GNT5 (UDP-GlcNAc:betaGal beta-1,3-N-acetylglucosaminyltransferase 5)
- BIN1 (bridging integrator 1)
- C9orf72 (C9orf72-SMCR8 complex subunit)
- CACNG2 (calcium voltage-gated channel auxiliary subunit gamma 2)
- CAMK1 (calcium/calmodulin dependent protein kinase I)
- CAMK2D (calcium/calmodulin dependent protein kinase II delta)
- CCNY (cyclin Y)
- CHP1 (calcineurin like EF-hand protein 1)
- COX5A (cytochrome c oxidase subunit 5A)
- CTB-186H2.3
- CTNNBIP1 (catenin beta interacting protein 1)
- DHH (desert hedgehog signaling molecule)
- DNAJC13 (DnaJ heat shock protein family (Hsp40) member C13)
- DNM2 (dynamin 2)
- DRAP1 (DR1 associated protein 1)
- DVL3 (dishevelled segment polarity protein 3)
- EFNB3 (ephrin B3)
- ELOVL6 (ELOVL fatty acid elongase 6)
- EPHA5 (EPH receptor A5)
- EPHA7 (EPH receptor A7)
- EPHB6 (EPH receptor B6)
- FGF20 (fibroblast growth factor 20)
- FHIP1B (FHF complex subunit HOOK interacting protein 1B)
- FOXC1 (forkhead box C1)
- GATD3 (glutamine amidotransferase class 1 domain containing 3)
- HELLS (helicase, lymphoid specific)
- HHEX (hematopoietically expressed homeobox)
- HMGA2 (high mobility group AT-hook 2)
- HSD17B2 (hydroxysteroid 17-beta dehydrogenase 2)
- KLLN (killin, p53 regulated DNA replication inhibitor)
- KXD1 (KxDL motif containing 1)
- LRMDA (leucine rich melanocyte differentiation associated)
- LSM5 (LSM5 homolog, U6 small nuclear RNA and mRNA degradation associated)
- MAPRE2 (microtubule associated protein RP/EB family member 2)
- MMGT1 (membrane magnesium transporter 1)
- MRPS17 (mitochondrial ribosomal protein S17)
- NAA40 (N-alpha-acetyltransferase 40, NatD catalytic subunit)
- NDRG3 (NDRG family member 3)
- NRBF2 (nuclear receptor binding factor 2)
- PHOX2B (paired like homeobox 2B)
- PIK3CB (phosphatidylinositol-4,5-bisphosphate 3-kinase catalytic subunit beta)
- PSME1 (proteasome activator subunit 1)
- RAB22A (RAB22A, member RAS oncogene family)
- RIMS2 (regulating synaptic membrane exocytosis 2)
- RSPO4 (R-spondin 4)
- SAMD5 (sterile alpha motif domain containing 5)
- SDHAF1 (succinate dehydrogenase complex assembly factor 1)
- SEC61A2 (SEC61 translocon subunit alpha 2)
- SF3B1 (splicing factor 3b subunit 1)
- SFXN2 (sideroflexin 2)
- SLC37A3 (solute carrier family 37 member 3)
- SLC43A1 (solute carrier family 43 member 1)
- SMOC1 (SPARC related modular calcium binding 1)
- SOX4 (SRY-box transcription factor 4)
- SPRYD7 (SPRY domain containing 7)
- SRP19 (signal recognition particle 19)
- SSRP1 (structure specific recognition protein 1)
- ST7 (suppression of tumorigenicity 7)
- SYTL5 (synaptotagmin like 5)
- TMEM218 (transmembrane protein 218)
- TMOD3 (tropomodulin 3)
- TNRC6B (trinucleotide repeat containing adaptor 6B)
- TPT1 (tumor protein, translationally-controlled 1)
- TTYH1 (tweety family member 1)
- UFD1 (ubiquitin recognition factor in ER associated degradation 1)
- VHL (von Hippel-Lindau tumor suppressor)
- VWA8 (von Willebrand factor A domain containing 8)
- XKR9 (XK related 9)
- ZFP36L1 (ZFP36 ring finger protein like 1)
- ZNF521 (zinc finger protein 521)
- ZNF629 (zinc finger protein 629)
- ZNF638 (zinc finger protein 638)

Score from -0.4 to -0.2 (199):
AC026310.1, AC097381.1, ACADL, ACSL4, ADD3, AFAP1, AGBL4, AKAP1, AL033381.1, ANGPT1, ANKRD13A, AP3M1, ARCN1, ARHGAP10, ARHGAP29, ARHGAP30, ARHGEF37, ARL8B, ATF2, BCL2, BCL2L2, BMPR1A, C16orf72, C8orf86, CA11,
CBFA2T3, CBFB, CCDC120, CCDC40, CCDC6, CCND2, CCNT2, CCSER1, CDH4, CHD5, CHN2, CLIP4, COL5A3, CREB5, CSRNP2, DCUN1D3, DEDD2, DMTF1, DNAJB4, DPF1, DPYSL3, DR1, DUSP19, EAF1, EBF2,
EDEM1, EFEMP2, ELAVL3, EPHB2, ESRRG, ETV3, EZR, FAM168B, FBN2, FGF18, FJX1, FNIP1, FRS2, GAN, GCNT2, GDNF, GMPS, GPR50, GRHL1, HAPLN1, HAS2, HASPIN, HCAR2, HCAR3, HGSNAT,
HMGB1, HMX1, HOXC8, HSPH1, IGF2R, IGFBP5, IPO8, ISM1, JAK2, JARID2, JPH3, KCNA3, KHDRBS3, KLF12, KMT5A, LAMP1, LEPROT, LIN28A, LMOD3, LRRC8D, MAFG, MALL, MAN1A2, MANEAL, MAP1LC3B,
MAP3K3, MARCHF3, MCCD1, MEIS1, MGAT3, MLLT3, MOCS2, MTMR6, MTMR7, MYO10, NBEA, NBR1, NCKAP1L, NCOA7, NEUROG2, NEXMIF, NOVA1, NR3C2, NR4A2, NSD3, NSG1, PALM2AKAP2, PDE3A, PDE4A, PHF20,
PLAG1, POU3F2, PPM1E, PPM1K, PPP3R1, PRR11, PRR15L, PRRG1, PRRX1, PRXL2C, RAP2C, REEP1, RHOBTB1, RHOBTB3, RHOT1, RNF170, RNF217, RP11-366L20.2, RPA3-AS1, RRAGC, RSPO3, RTKN2, RUNX2, SAMD12, SASS6,
SDHD, SERINC3, SETBP1, SGIP1, SIRT1, SLA2, SLC16A6, SLC25A24, SLC25A35, SLC35B3, SLC39A11, SLC44A5, SMIM10, SOWAHC, SOX11, SPARC, SPRED1, SSR3, STX12, SZRD1, TAF5L, TCF12, TCF4, TENT5A, TFAM,
TFEC, TGFBR2, TMBIM1, TMEM178B, TMEM64, TMEM87B, TOMM70, TOX3, TPM3, TPRG1L, TRIM41, USP47, VAPB, VAX2, VEZT, WDR82, YARS1, YWHAZ, ZBTB7C, ZCCHC24, ZDHHC14, ZFP91, ZNF48, ZNF654

Score weaker than -0.2, or not scored (494):
AAK1, ABCG8, ABRAXAS2, AC068987.1, ADAMTS5, ADARB2, ADCY6, AGAP2, AGO1, AGO3, AGPAT4, AHSA2P, AIP, ALDH6A1, ANGPTL2, ANKFY1, ANKH, ANKRD12, ANXA11, AP5M1, APPL1, ARAP2, ARHGAP26, ARHGAP5, ARHGEF26,
ARHGEF33, ARID3B, ARL5A, ARL5B, ARRB1, ASXL3, ATG7, ATP2B1, ATP8B1, ATXN1, ATXN7L1, B3GNT1, BAZ2A, BCAP29, BCL11B, BCL7A, BCL9, BDNF, BHLHE22, BICC1, BIRC6, BLOC1S5, BMAL2, BMP2, BNC2,
BNIP2, BRD4, BRPF3, BTAF1, BTBD1, BTBD7, BZW1, C10orf12, C12orf5, C20orf194, CACNA1C, CAMK1D, CAPN14, CAPRIN1, CASP9, CASTOR2, CCDC59, CCNDBP1, CCPG1, CD180, CDC73, CDH11, CDH2, CDH6, CDK13,
CDX2, CELSR3, CIAO1, CIMAP1D, CLCN5, CNTNAP2, COG8, CORO1C, COX15, CPD, CPE, CPEB4, CPNE8, CPOX, CREB1, CRKL, CRTAP, CSRNP3, CTDSPL2, CTH, CUL4B, DBH, DCAF16, DCAF8, DCC,
DCP1A, DCX, DDI2, DDRGK1, DDX18, DDX4, DENR, DESI1, DGKG, DIS3, DLG1, DLG5, DNAL1, DRG1, DTD2, DTX1, DTX4, DUSP6, DYNC1LI2, DYNLL1, DYRK1A, EEF1E1, EEF2KMT, EFNA5, EIF1,
EIF4EBP2, ELAPOR2, ELAVL2, ELAVL4, ELF2, ELL2, ELMOD3, ENAH, EPC2, EPS8, ERBIN, ERGIC1, ESR1, ESR2, EVX2, EXOC6B, FAM107B, FAM117B, FAM76A, FAM86B1, FAM86C1P, FANCB, FARP1, FAT3, FBXO41,
FBXO45, FBXO9, FBXW7, FHL5, FKBP15, FLT3, FOXK2, FRAS1, FRMD5, FTO, FUBP3, FZD8, G3BP1, GABBR2, GABRB3, GAPVD1, GCC1, GDF7, GET4, GGA2, GLCCI1, GLIS3, GMEB1, GNAQ, GPBP1L1,
GPM6A, GPRC5B, GPT2, GRAMD1B, GRIN2B, GSPT1, GSTM3, GUCD1, GXYLT2, HAUS5, HDAC9, HELZ, HGF, HMGCR, HMX3, HNRNPA2B1, HOOK3, HSPA13, HSPA4L, HYCC1, IGF2BP3, IGSF3, IL1RAPL1, IL6R, INO80D,
INPP4A, INSM1, IPO5, IRF2BP2, IRF6, ISL2, ITGA11, ITPR1, KANSL2, KCNA1, KCNC2, KCND3, KCNK5, KCTD20, KHDRBS1, KLF3, KLHL11, KLHL13, KMT2D, KREMEN1, LARP4B, LCOR, LDB3, LEMD3, LGR4,
LIPH, LIPT2, LNPEP, LRP2, LRP8, LRRC40, LRRC55, LRRC58, LRRC8A, LRRC8C, LSAMP, M6PR, MAP1B, MAPK1, MARCKS, MBD1, MBD5, MBNL1, MBTPS2, MCC, MEIS2, METAP1, MEX3A, MIDEAS, MIER3,
MLXIP, MMAA, MON2, MPZ, MRPL17, MSL2, MXI1, MYO18A, MYO1C, MYT1L, NABP1, NAV1, NCEH1, NEK6, NEMP1, NFAT5, NFATC3, NFIA, NGDN, NIPBL, NKRF, NMT1, NOS1AP, NOTCH2, NPAS3,
NR3C1, NRARP, NRG3, NRP1, NUAK1, NXF1, NYAP2, OGT, OPCML, OSTF1, P3H2, P4HB, PAK3, PCGF3, PCYT1B, PDF, PDPR, PEG10, PERP, PHF13, PHF19, PHLPP2, PI4K2A, PIGV, PIK3C2B,
PIP4K2B, PLAA, PLXDC2, PLXNA2, POFUT4, POLA1, POLI, POLR2F, PPARGC1A, PPP1CC, PPP1R9A, PPP6C, PPTC7, PRDM6, PRKCI, PRMT6, PRPF38B, PTGFRN, PTGIS, PTGR3, PTPRD, PTPRG, PTPRJ, QTMAN, RAB10,
RAB14, RAB1A, RAB33B, RABGAP1L, RALGPS2, RANBP2, RAP1GAP2, RASSF5, RBFOX2, RBM24, RBM28, RBM7, RCOR1, RELT, RERE, RICTOR, RIMKLA, RIN3, RNF24, ROBO1, ROR1, RORB, RP11-343C2.12, RP11-796G6.2, RPP25,
RPRD2, RPS6KA3, RPS6KA5, RPS6KC1, RREB1, RRM2, RSRC2, RUNX1T1, SACK1F, SATB2, SCML2, SCN4A, SCO1, SCOC, SEC22A, SEC22C, SEC24D, SEC31B, SEPTIN11, SFMBT2, SGCZ, SGPL1, SH3BP5, SH3PXD2A, SHC1,
SIN3A, SKI, SLC12A6, SLC17A7, SLC24A2, SLC25A21, SLC30A10, SLC38A9, SLC39A14, SLC43A2, SLC4A4, SLC4A8, SLC5A1, SLF2, SLITRK4, SMAD6, SMARCA5, SMC2, SMIM14, SNX18, SOCS7, SORT1, SOX14, SP6, SPOP,
SPRY3, SRPK2, SSBP3, STOX2, STRIP2, SYNCRIP, SYNJ2BP, TANC2, TAOK1, TBX20, TCEANC2, TCF7L1, TENM1, TET2, TFAP2A, TFAP2B, TG, TGFBR1, TGFBRAP1, TGOLN2, THSD4, TIAF1, TIAL1, TICAM2, TLK1,
TLR6, TMED7-TICAM2, TMEM181, TMEM255A, TMEM86A, TMT1A, TNFRSF8, TNIK, TP53INP1, TPPP, TRAM2, TRIM13, TRIM24, TRIM44, TRIM71, TRIP12, TRPC5, TRPM3, TRPS1, TSKU, TTC28, TUB, TUT4, UBA2, UBA6,
UBE2H, UBE2J1, UBE2R2, UBN2, UBP1, UNC5B, UTP4, VASH1, VWC2, WDFY2, WDFY3, WEE1, WNK1, WNT4, WWC3, XKR7, XPO4, XPO5, XRN1, YIPF6, YPEL2, ZBTB20, ZBTB21, ZBTB34, ZBTB8B,
ZC3H4, ZC3H8, ZCCHC14, ZDHHC17, ZEB1, ZFHX3, ZFHX4, ZFP62, ZNF146, ZNF148, ZNF23, ZNF282, ZNF335, ZNF423, ZNF462, ZNF660, ZNF699, ZNRF1, ZNRF3
